UDP-alpha-D-glucuronate biosynthesis in Candidatus Enterococcus wittei

Class: Nucleotide-sugar biosynthesis. Proteins placed by automatic annotation (unreviewed entries).

Sub-pathway: UDP-alpha-D-glucuronate from UDP-alpha-D-glucose
Step 1 of 1: UDP-glucose 6-dehydrogenase (EC 1.1.1.22). Genes: A5844_000534 (A0A2C9XQ22)
  UDP-alpha-D-glucose + 2 NAD(+) + H2O = UDP-alpha-D-glucuronate + 2 NADH + 3 H(+) [RHEA:23596]
